Organism: Brenneria alni. Proteins placed by automatic annotation (unreviewed entries).

Sub-pathway: cob(II)yrinate a,c-diamide from sirohydrochlorin (anaerobic route)
Step 6 of 10: cobalt-precorrin-5B (C(1))-methyltransferase (EC 2.1.1.195). Genes: cbiD (BIY29_15440, A0A421DKS4)
  Co-precorrin-5B + S-adenosyl-L-methionine = Co-precorrin-6A + S-adenosyl-L-homocysteine [RHEA:26285]
Step 10 of 10: cobyrinate a,c-diamide synthase (glutamine-hydrolyzing) (EC 6.3.5.11). Genes: cbiA (BIY29_15425, A0A421DKT6)
  cob(II)yrinate + 2 L-glutamine + 2 ATP + 2 H2O = cob(II)yrinate a,c diamide + 2 L-glutamate + 2 ADP + 2 phosphate + 2 H(+) [RHEA:26289]

Sub-pathway: adenosylcobalamin from cob(II)yrinate a,c-diamide
Step 2 of 7: corrinoid adenosyltransferase (EC 2.5.1.17). Genes: BIY29_04590 (A0A421DRN2)
  2 cob(II)yrinate a,c diamide + reduced [electron-transfer flavoprotein] + 2 ATP = 2 adenosylcob(III)yrinate a,c-diamide + 2 triphosphate + oxidized [electron-transfer flavoprotein] + 3 H(+) [RHEA:11528]
  2 cob(II)alamin + reduced [electron-transfer flavoprotein] + 2 ATP = 2 adenosylcob(III)alamin + 2 triphosphate + oxidized [electron-transfer flavoprotein] + 3 H(+) [RHEA:28671]
Step 5 of 7: adenosylcobinamide-phosphate guanylyltransferase (EC 2.7.7.62); adenosylcobinamide kinase (EC 2.7.1.156). Genes: BIY29_15490 (A0A421DKQ3)
  adenosylcob(III)inamide phosphate + GTP + H(+) = adenosylcob(III)inamide-GDP + diphosphate [RHEA:22712]
  adenosylcob(III)inamide + ATP = adenosylcob(III)inamide phosphate + ADP + H(+) [RHEA:15769]
  adenosylcob(III)inamide + GTP = adenosylcob(III)inamide phosphate + GDP + H(+) [RHEA:15765]
Step 7 of 7: adenosylcobinamide-GDP ribazoletransferase (EC 2.7.8.26). Genes: cobS (BIY29_15495, A0A421DKU7)
  alpha-ribazole 5'-phosphate + adenosylcob(III)inamide-GDP = adenosylcob(III)alamin 5'-phosphate + GMP + H(+) [RHEA:23560]
  alpha-ribazole + adenosylcob(III)inamide-GDP = adenosylcob(III)alamin + GMP + H(+) [RHEA:16049]

Sub-pathway: precorrin-2 from uroporphyrinogen III
Step 1 of 1: uroporphyrinogen-III C-methyltransferase (EC 2.1.1.107); precorrin-2 dehydrogenase (EC 1.3.1.76); sirohydrochlorin ferrochelatase (EC 4.99.1.4). Genes: cysG (BIY29_09245, A0A421DP73), cysG (BIY29_07625, A0A421DPT3)
  uroporphyrinogen III + 2 S-adenosyl-L-methionine = precorrin-2 + 2 S-adenosyl-L-homocysteine + H(+) [RHEA:32459]
  precorrin-2 + NAD(+) = sirohydrochlorin + NADH + 2 H(+) [RHEA:15613]
  siroheme + 2 H(+) = sirohydrochlorin + Fe(2+) [RHEA:24360]

Not placed at a step:
Member: threonine-phosphate decarboxylase (EC 4.1.1.81). Genes: BIY29_15415 (A0A421DKW1)
  O-phospho-L-threonine + H(+) = (R)-1-aminopropan-2-yl phosphate + CO2 [RHEA:11492]
Other members. Genes: cbiC (BIY29_15435, A0A421DKP7), BIY29_15465 (A0A421DKQ7), BIY29_15480 (A0A421DKR1), BIY29_15455 (A0A421DKR3), BIY29_15470 (A0A421DKS0), BIY29_15450 (A0A421DKS2), BIY29_15445 (A0A421DKT9), cobD (BIY29_15430, A0A421DKZ2), cobQ (BIY29_15485, A0A421DKZ9)

Pathway: adenosylcobalamin biosynthesis (cofactor biosynthesis) in Brenneria alni.
